# Histidine metabolism - Staphylococcus hsinchuensis
KEGG pathway shsi00340
Organism: Staphylococcus hsinchuensis (Prokaryotes > Bacteria > Bacilli > Staphylococcus)
Genes are placed on KEGG's reference pathway by orthology. The organism may not use every step.
Only part of this genome's gene assignments is listed here.
Class: Metabolism > Amino acid metabolism

## Histidine degradation, histidine => N-formiminoglutamate => glutamate (module M00045, complete in this genome)
Step 1: L-Histidine => Urocanate. L-Histidine <=> Urocanate + Ammonia (R01168, EC 4.3.1.3). Catalysed by histidine ammonia-lyase: hutH (QQM35_03200).
Step 2: Urocanate => 4-Imidazolone-5-propanoate. 4-Imidazolone-5-propanoate <=> Urocanate + H2O (R02914, EC 4.2.1.49). Catalysed by urocanate hydratase: hutU (QQM35_01230).
Step 3: 4-Imidazolone-5-propanoate => N-Formimino-L-glutamate. 4-Imidazolone-5-propanoate + H2O <=> N-Formimino-L-glutamate (R02288, EC 3.5.2.7). Catalysed by imidazolonepropionase: hutI (QQM35_01225).
Step 4: N-Formimino-L-glutamate => N-Formyl-L-glutamate. Reaction R02286.
Step 5: N-Formyl-L-glutamate => L-Glutamate. Reaction R00525.
Alternative to steps 4-5: N-Formimino-L-glutamate => L-Glutamate. N-Formimino-L-glutamate + H2O <=> L-Glutamate + Formamide (R02285, EC 3.5.3.8). Catalysed by formiminoglutamase: hutG (QQM35_01245).

## Further reactions
3-(Imidazol-4-yl)-2-oxopropyl phosphate <=> L-Histidinol phosphate. L-Histidinol phosphate + 2-Oxoglutarate <=> 3-(Imidazol-4-yl)-2-oxopropyl phosphate + L-Glutamate (R03243, EC 2.6.1.9). Catalysed by histidinol-phosphate aminotransferase: hisC (QQM35_05280).

## Modules complete in this genome
Histidine degradation, histidine => N-formiminoglutamate => glutamate (M00045)
